Salarchaeum sp. JOR-1
=====================

Carbohydrate-active enzymes of this genome, by CAZy family (locus or protein name [GenBank protein]).
Taxonomy ID: 2599399
Lineage: cellular organisms; Archaea; Methanobacteriati; Methanobacteriota; Stenosarchaea group; Halobacteria; Halobacteriales; Halobacteriaceae; Salarchaeum; unclassified Salarchaeum
GlycosylTransferases (GT) in 24 proteins

GT2
  FQU85_05355 [QDX40351.1]
  FQU85_02270 [QDX39777.1]
  FQU85_09015 (fragment) [QDX41028.1]
  FQU85_07870 [QDX40823.1]
  FQU85_08950 [QDX41018.1]
  FQU85_09470 [QDX41117.1]
  FQU85_08930 (AglJ) [QDX41015.1]
  FQU85_00485 [QDX39429.1]
  FQU85_02160 [QDX39757.1]
  FQU85_09010 [QDX41027.1]
GT4
  FQU85_07865 [QDX40822.1]
  FQU85_09025 [QDX41030.1]
  FQU85_08995 [QDX41025.1]
  FQU85_11755 [QDX41543.1]
  FQU85_01435 [QDX39617.1]
  FQU85_09035 [QDX41032.1]
  FQU85_09040 [QDX41033.1]
  FQU85_11750 [QDX41542.1]
GT66
  FQU85_09050 [QDX41035.1]
  FQU85_07850 [QDX40820.1]
GT75
  FQU85_00450 [QDX39422.1]
  FQU85_09020 [QDX41029.1]
GT81
  FQU85_02325 [QDX39788.1]
GT83
  FQU85_09045 [QDX41034.1]